Organism: Citrus clementina
Source: MapMan bin assignment (PLAZA 5.0)

Genes assigned to this bin (1):
- LOC18031359 (protein RFT1 homolog)

MapMan bin: Protein modification > glycosylation > N-linked glycosylation > dolichol-phosphate-linked oligosaccharide precursor assembly > flippase (RFT1)
Identifier: 18.1.1.4.12
Parent bin: Protein modification > glycosylation > N-linked glycosylation > dolichol-phosphate-linked oligosaccharide precursor assembly
